FAD biosynthesis in Litoreibacter meonggei

Class: Cofactor biosynthesis. Proteins placed by automatic annotation (unreviewed entries).

Sub-pathway: FAD from FMN
Step 1 of 1: FAD synthase (EC 2.7.7.2); riboflavin kinase (EC 2.7.1.26). Genes: BCF46_0848 (A0A497X5Y6)
  FMN + ATP + H(+) = FAD + diphosphate [RHEA:17237]
  riboflavin + ATP = FMN + ADP + H(+) [RHEA:14357]
